Sucrose metabolism in Thomasclavelia ramosa DSM 1402

Class: Glycan biosynthesis. Proteins placed by automatic annotation (unreviewed entries).

Other members. Genes: CLORAM_01048 (B0N3N0)
